A KEGG organism pathway
Organism: Delphinapterus leucas (beluga whale) (Eukaryotes > Animals > Mammals > Artiodactyla)
Derived from the reference map by orthology, which does not show that the pathway is active here.

Reaction sequence 1 (genes listed for only part of it)
1. L-Histidine => Urocanate. L-Histidine <=> Urocanate + Ammonia (R01168, EC 4.3.1.3). Catalysed by histidine ammonia-lyase: HAL (111168727).
2. Urocanate => 4-Imidazolone-5-propanoate. 4-Imidazolone-5-propanoate <=> Urocanate + H2O (R02914, EC 4.2.1.49). Catalysed by urocanate hydratase: UROC1 (111168805).
3. 4-Imidazolone-5-propanoate => N-Formimino-L-glutamate. 4-Imidazolone-5-propanoate + H2O <=> N-Formimino-L-glutamate (R02288, EC 3.5.2.7). Catalysed by imidazolonepropionase: AMDHD1 (111168729).
4. N-Formimino-L-glutamate => N-Formyl-L-glutamate. Reaction R02286. No gene is listed for this step.
5. N-Formyl-L-glutamate => L-Glutamate. Reaction R00525. No gene is listed for this step.
* Alternative to steps 4-5: N-Formimino-L-glutamate <=> L-Glutamate. 5-Formiminotetrahydrofolate + L-Glutamate <=> Tetrahydrofolate + N-Formimino-L-glutamate (R02287, EC 2.1.2.5). Catalysed by glutamate formiminotransferase / formiminotetrahydrofolate cyclodeaminase: FTCD (111186370).

Further reactions
* N(pi)-Methyl-L-histidine => beta-Alanyl-N(pi)-methyl-L-histidine. ATP + N(pi)-Methyl-L-histidine + beta-Alanine <=> ADP + Orthophosphate + beta-Alanyl-N(pi)-methyl-L-histidine (R03286, EC 6.3.2.11). Catalysed by carnosine synthase: CARNS1 (111183670).
* beta-Alanyl-N(pi)-methyl-L-histidine => N(pi)-Methyl-L-histidine. beta-Alanyl-N(pi)-methyl-L-histidine + H2O <=> beta-Alanine + N(pi)-Methyl-L-histidine (R03288, EC 3.4.13.20). Catalysed by beta-Ala-His dipeptidase: CNDP1 (111167305).
* Imidazole-4-acetaldehyde => Imidazole-4-acetate. Imidazole-4-acetaldehyde + NAD+ + H2O <=> Imidazole-4-acetate + NADH + H+ (R04065, EC 1.2.1.3). Catalysed by aldehyde dehydrogenase (NAD+): 111162642, ALDH2 (111162752), ALDH3A2 (111167692), ALDH1B1 (111188073); aldehyde dehydrogenase family 9 member A1: ALDH9A1 (111169235); aldehyde dehydrogenase family 7 member A1: ALDH7A1 (111182376).
* N-Formyl-L-aspartate => L-Aspartate. N-Formyl-L-aspartate + H2O <=> Formate + L-Aspartate (R00526, EC 3.5.1.15). Catalysed by aspartoacylase: ASPA (111185765).
* L-Histidine => Carnosine. ATP + L-Histidine + beta-Alanine <=> ADP + Orthophosphate + Carnosine (R01164, EC 6.3.2.11). Catalysed by carnosine synthase: CARNS1.
* Carnosine => L-Histidine. Carnosine + H2O <=> beta-Alanine + L-Histidine (R01166, EC 3.4.13.18, 3.4.13.20). Catalysed by beta-Ala-His dipeptidase: CNDP1; cytosolic nonspecific dipeptidase: CNDP2 (111167306).
* L-Histidine => Histamine. L-Histidine <=> Histamine + CO2 (R01167, EC 4.1.1.22). Catalysed by histidine decarboxylase: HDC (111181547).
* Histamine => Imidazole-4-acetaldehyde. Histamine + Oxygen + H2O <=> Imidazole-4-acetaldehyde + Ammonia + Hydrogen peroxide (R02150, EC 1.4.3.22). Catalysed by diamine oxidase: AOC1 (111182632).
* Histamine => N-Methylhistamine. S-Adenosyl-L-methionine + Histamine <=> S-Adenosyl-L-homocysteine + N-Methylhistamine (R02155, EC 2.1.1.8). Catalysed by histamine N-methyltransferase: HNMT (111172721).
* N-Methylhistamine => Methylimidazole acetaldehyde. N-Methylhistamine + H2O + Oxygen <=> Methylimidazole acetaldehyde + Ammonia + Hydrogen peroxide (R04674, EC 1.4.3.22, 1.4.3.4). Catalysed by monoamine oxidase: MAOB (111165532), MAOA (111165559); diamine oxidase: AOC1.
* Methylimidazole acetaldehyde => Methylimidazoleacetic acid. Methylimidazole acetaldehyde + NAD+ + H2O <=> Methylimidazoleacetic acid + NADH + H+ (R04996, EC 1.2.1.5). Catalysed by aldehyde dehydrogenase (NAD(P)+): ALDH3A1 (111167761), ALDH3B1 (111183652), ALDH3B2 (111183655).
* Carnosine => beta-Alanyl-N(pi)-methyl-L-histidine. S-Adenosyl-L-methionine + Carnosine <=> S-Adenosyl-L-homocysteine + beta-Alanyl-N(pi)-methyl-L-histidine (R02144, EC 2.1.1.22). Catalysed by carnosine N-methyltransferase: CARNMT1 (111174585).

Compounds on the reference map, across all species
L-Glutamate; 2-Oxoglutarate; L-Aspartate; 5-Phospho-alpha-D-ribose 1-diphosphate; L-Histidine; Carnosine; Histamine; N-Formimino-L-glutamate; Urocanate; L-Histidinol; N-Formyl-L-aspartate; N-Formyl-L-glutamate; L-Histidinol phosphate; N(pi)-Methyl-L-histidine; beta-Alanyl-N(pi)-methyl-L-histidine; 3-(Imidazol-4-yl)-2-oxopropyl phosphate; L-Histidinal; 1-(5-Phospho-D-ribosyl)-ATP; Phosphoribosyl-AMP; Imidazole-4-acetate; Imidazol-5-yl-pyruvate; N-Formimino-L-aspartate; 4-Imidazolone-5-propanoate; 1-(5-Phosphoribosyl)imidazole-4-acetate; D-erythro-1-(Imidazol-4-yl)glycerol 3-phosphate; 1-(5'-Phosphoribosyl)-5-amino-4-imidazolecarboxamide; 5-(5-Phospho-D-ribosylaminoformimino)-1-(5-phosphoribosyl)-imidazole-4-carboxamide; N-(5'-Phospho-D-1'-ribulosylformimino)-5-amino-1-(5''-phospho-D-ribosyl)-4-imidazolecarboxamide; N-Methylhistamine; Imidazole-4-acetaldehyde; (1-Ribosylimidazole)-4-acetate; 4-Imidazolone-5-acetate; 4-(beta-Acetylaminoethyl)imidazole; Hydantoin-5-propionate; Imidazole lactate; Ergothioneine; Thiourocanic acid; 4-Oxoglutaramate; Hercynine; Methylimidazole acetaldehyde; Methylimidazoleacetic acid; N-Carbamyl-L-glutamate; Isoglutamine; Formylisoglutamine; Dihydrourocanate; S-(Hercyn-2-yl)-L-cysteine S-oxide; gamma-L-Glutamyl-S-(hercyn-2-yl)-L-cysteine S-oxide

Name of this pathway: Histidine metabolism - Delphinapterus leucas (beluga whale)
KEGG pathway dle00340
Class: Metabolism > Amino acid metabolism

Modules complete in this genome
* Histidine degradation, histidine => N-formiminoglutamate => glutamate (M00045)

Related pathways
* Pentose phosphate pathway; Purine metabolism; Alanine, aspartate and glutamate metabolism
